Carbohydrate-active enzymes of one genome, by CAZy family (JGI protein ids).
Glycoside Hydrolases (GH) in 57 proteins; GlycosylTransferases (GT) in 60 proteins; Carbohydrate Esterases (CE) in 2 proteins; Auxiliary Activitys (AA) in 11 proteins; Carbohydrate-Binding Modules (CBM) in 8 proteins

GH3
  128626
  130924
  122033
  81543
  157239
  159137
GH5
  125878
  126357
  125376
  121849
GH13
  129306
GH13+GH133
  105006
GH15
  125802
GH16
  130068
  124697
  130677
  131722
GH17
  84021
  17183
  138220
  121266
  155604
  64092
GH18
  126284
  88537
GH18+CBM19
  140296
GH31
  121472
GH32
  140742
GH37
  141871
GH38
  123933
GH47
  126976
  127277
  124062
GH63
  123425
GH65
  125950
GH72
  127559
  169903
  127870
GH72+CBM43
  124168
GH76
  129835
  128038
  121987
  83593
  143246
  122895
GH78
  140392
GH81
  122265
  130232
  159595
  158028
GH125
  161794
GH132
  120082
  125329
GHnc
  121185
  124304
GT1
  125306
  87825
  108679
GT2
  107094
  116011
  151392
  124186
  96216
  124167
  129030
  122166
  107686
GT3
  123132
GT4
  32155
  124794
  91461
  112806
GT8
  122209
  128788
  126624
GT15
  123477
  122635
  125597
  127685
  121135
GT20
  99404
  128221
  127192
GT21
  121725
GT22
  130615
  127925
  124978
  130684
GT24
  118581
GT32
  126517
GT33
  125375
GT34
  125541
  124771
  123232
  131515
GT35
  100741
GT39
  128248
  128946
  125860
  26841
GT41
  131365
GT48
  107204
  155065
GT50
  129771
GT57
  130012
  127001
GT58
  125674
GT59
  156586
GT62
  129073
  121918
  125618
GT66
  150607
GT71
  154924
GT76
  87636
GTnc
  156935
CE4
  122343
CE9
  128625
AA1
  140457
  124281
  170173
AA2
  127922
  122992
AA3
  122016
AA6
  121503
  103602
  103606
  128409
  162208
CBM18+GH16
  122119
CBM21
  121751
CBM48
  137900
  126268
  131629
  126401

This is Yarrowia lipolytica FKP355 v1.0 (Yarlip1).